Organism: Erigeron canadensis
Source: MapMan bin assignment (PLAZA 5.0)

Subgroup 1 (1):
ECA234G0319

Subgroup 2 (3):
ECA248G0807, ECA233G2797, ECA233G4563

Subgroup 3 (3):
ECA232G3123, ECA232G3278, ECA233G1091

Subgroup 4 (1):
ECA247G0024

Subgroup 5 (1):
ECA233G5645

Subgroup 6 (1):
ECA240G2238

Subgroup 7 (3):
ECA232G0190 ECA233G1608 ECA246G3916

Subgroup 8 (16):
ECA232G1636, ECA232G2815, ECA232G2822, ECA233G1274, ECA238G0128, ECA240G0450, ECA240G2863, ECA240G3610, ECA240G3803, ECA246G0054, ECA246G2821, ECA246G3318, ECA246G3987, ECA246G4156, ECA247G2521, ECA247G3728

MapMan bin: Protein modification > phosphorylation > CMGC protein kinase superfamily > CDK protein kinase families
Identifier: 18.4.3.1
Parent bin: Protein modification > phosphorylation > CMGC protein kinase superfamily
Child terms with annotated genes: Protein modification > phosphorylation > CMGC protein kinase superfamily > CDK protein kinase families > protein kinase (CDKA) (1); Protein modification > phosphorylation > CMGC protein kinase superfamily > CDK protein kinase families > protein kinase (CDKB) (3); Protein modification > phosphorylation > CMGC protein kinase superfamily > CDK protein kinase families > protein kinase (CDKC) (3); Protein modification > phosphorylation > CMGC protein kinase superfamily > CDK protein kinase families > protein kinase (CDKD/CDK7) (1); Protein modification > phosphorylation > CMGC protein kinase superfamily > CDK protein kinase families > protein kinase (CDKE/CDK8) (1); Protein modification > phosphorylation > CMGC protein kinase superfamily > CDK protein kinase families > protein kinase (CDKF/CDK20) (1); Protein modification > phosphorylation > CMGC protein kinase superfamily > CDK protein kinase families > protein kinase (CDKG) (3); Protein modification > phosphorylation > CMGC protein kinase superfamily > CDK protein kinase families > protein kinase (CDK9) (16)
